Amino acid metabolism > biosynthesis > glutamate family > glutamate-derived amino acids > ornithine > N2-acetylornithine:glutamate acetyltransferase
Solanum lycopersicum, MapMan bin assignment (PLAZA 5.0)

Identifier: 4.1.1.1.1.5
Parent bin: Amino acid metabolism > biosynthesis > glutamate family > glutamate-derived amino acids > ornithine

Genes assigned to this bin (1):
- LOC101265059 (arginine biosynthesis bifunctional protein ArgJ, chloroplastic)
